Vesicle trafficking > endocytic trafficking > ESCRT-mediated sorting > VPS4-VTA1 ESCRT-disassembly complex > ATPase component VPS4/SKD1
Chlamydomonas reinhardtii, MapMan bin assignment (PLAZA 5.0)

Identifier: 22.4.1.4.1
Parent bin: Vesicle trafficking > endocytic trafficking > ESCRT-mediated sorting > VPS4-VTA1 ESCRT-disassembly complex

Genes assigned to this bin (1):
- CHLRE_02g079300v5 (uncharacterized protein)
